Organism: Anthoceros agrestis
Source: MapMan bin assignment (PLAZA 5.0)

Genes assigned to this bin (1):
- AagrBONN_evm.TU.Sc2ySwM_117.1675

MapMan bin: Protein homeostasis > autophagy > phagophore expansion > membrane shuttling > ATG9-2-18 membrane-recruiting complex > component ATG9
Identifier: 19.3.3.5.1.1
Parent bin: Protein homeostasis > autophagy > phagophore expansion > membrane shuttling > ATG9-2-18 membrane-recruiting complex
